A KEGG organism pathway
Organism: Phaeoacremonium minimum (Eukaryotes > Fungi > Ascomycetes > Sordariomycetes)
The steps and any description are KEGG's general ones. This genome's genes are matched to them by orthology.

Genes
  UCRPA7_4646: putative atp-dependent dna helicase srs2 protein [K03657; EC 5.6.2.4]
  UCRPA7_1639: putative ring-box protein 1 protein [K03868; EC 2.3.2.32]
  UCRPA7_3141: putative ubiquitin ligase subunit protein [K10609]
  UCRPA7_3405: putative dna damage-binding protein 1 protein [K10610]
  UCRPA7_3431: putative rad4 family protein [K10838]
  UCRPA7_4707: putative dna repair protein rhp41 protein [K10838]
  UCRPA7_1765: putative uv excision repair protein rad23 protein [K10839]
  UCRPA7_3871: putative dna repair and recombination protein rad26 protein [K10841]
  UCRPA7_6152: putative dna-directed rna polymerase ii largest subunit protein [K03006; EC 2.7.7.6]
  UCRPA7_5967: putative dna-directed rna polymerase ii subunit rpb2 protein [K03010; EC 2.7.7.6]
  UCRPA7_4509: putative rna polymerase ii subunit 3 protein [K03011]
  UCRPA7_7627: putative rna polymerase rpb4 family protein [K03012]
  UCRPA7_7918: putative dna-directed rna polymerases ii 24 kda polypeptide protein [K03013]
  UCRPA7_370: putative dna-directed rna polymerases i protein [K03014]
  UCRPA7_550: putative dna-directed rna polymerases i protein [K03016]
  UCRPA7_4747: putative dna directed rna polymerase ii 15 kda protein [K03017]
  UCRPA7_5942: putative dna-directed rna polymerases i ii iii subunit 10 protein [K03007]
  UCRPA7_1533: putative serine threonine-protein kinase protein [K02202; EC 2.7.11.22, 2.7.11.23]
  UCRPA7_3780: putative cdk-activating kinase assembly factor mat1 protein [K10842]
  UCRPA7_424: putative cyclin ccl1 protein [K06634]
  UCRPA7_2230: putative dna repair helicase rad25 protein [K10843; EC 5.6.2.4]
  UCRPA7_149: putative dna repair helicase rad3 protein [K10844; EC 5.6.2.3]
  UCRPA7_4893: putative dna repair helicase rad3 protein [K10844; EC 5.6.2.3]
  UCRPA7_937: putative rna polymerase ii transcription factor b subunit 5 protein [K10845]
  UCRPA7_160: putative tfiih p62 subunit domain-containing protein [K03141]
  UCRPA7_4422: putative tfiih basal transcription factor complex p47 subunit protein [K03142]
  UCRPA7_841: putative rna polymerase ii transcription factor b subunit 4 protein [K03143]
  UCRPA7_1168: putative rna polymerase ii transcription factor b subunit 2 protein [K03144]
  UCRPA7_5920: putative dna-repair protein rad13 protein [K10846]
  UCRPA7_7772: putative dna repair protein rad14 protein [K10847]
  UCRPA7_4581: putative replication factor-a protein 1 protein [K07466]
  UCRPA7_5572: putative replication protein a 32 kda subunit protein [K10739]
  UCRPA7_6894: putative dna replication factor a subunit ssb3 protein [K10740]
  UCRPA7_5426: putative dna repair protein [K10848; EC 3.1.-.-]
  UCRPA7_4698: putative mating-type switching protein swi10 protein [K10849]
  UCRPA7_4935: putative dna polymerase delta catalytic subunit protein [K02327; EC 2.7.7.7]
  UCRPA7_6951: putative dna polymerase delta small subunit protein [K02328]
  UCRPA7_575: putative dna polymerase subunit cdc27 protein [K03504]
  UCRPA7_4054: putative dna polymerase delta protein [K03505]
  UCRPA7_7158: putative dna polymerase epsilon protein [K02324; EC 2.7.7.7]
  UCRPA7_1778: putative dna polymerase epsilon subunit b protein [K02325; EC 2.7.7.7]
  UCRPA7_7707: putative proliferating cell nuclear antigen protein [K04802]
  UCRPA7_4506: putative replication factor c subunit 1 protein [K10754]
  UCRPA7_2441: putative activator 1 41 kda subunit protein [K10755]
  UCRPA7_3054: putative replication factor c subunit 4 protein [K10755]
  UCRPA7_212: putative replication factor c subunit 5 protein [K10756]
  UCRPA7_7758: putative replication factor c subunit 3 protein [K10756]
  UCRPA7_1423: putative dna ligase protein [K10747; EC 6.5.1.1, 6.5.1.6, 6.5.1.7]

The pathway described above: Nucleotide excision repair - Phaeoacremonium minimum
KEGG pathway tmn03420
Class: Genetic Information Processing > Replication and repair
